# Lipid metabolism > glycerolipid biosynthesis > phosphatidylethanolamine > CDP-ethanolamine pathway

Organism: Medicago truncatula
Source: MapMan bin assignment (PLAZA 5.0)

Lipid metabolism > glycerolipid biosynthesis > phosphatidylethanolamine > CDP-ethanolamine pathway > serine decarboxylase (2):
- Medtr1g099020
- Medtr2g008120

Lipid metabolism > glycerolipid biosynthesis > phosphatidylethanolamine > CDP-ethanolamine pathway > ethanolamine kinase (1):
Medtr2g054370

Lipid metabolism > glycerolipid biosynthesis > phosphatidylethanolamine > CDP-ethanolamine pathway > CTP:phosphorylethanolamine cytidylyltransferase (2):
Medtr8g101470, Medtr7g074620

Lipid metabolism > glycerolipid biosynthesis > phosphatidylethanolamine > CDP-ethanolamine pathway > aminoalcohol phosphotransferase (2):
- Medtr3g009730
- Medtr6g018970

Identifier: 5.2.4.1
Parent bin: Lipid metabolism > glycerolipid biosynthesis > phosphatidylethanolamine
Child terms with annotated genes: Lipid metabolism > glycerolipid biosynthesis > phosphatidylethanolamine > CDP-ethanolamine pathway > serine decarboxylase (2); Lipid metabolism > glycerolipid biosynthesis > phosphatidylethanolamine > CDP-ethanolamine pathway > ethanolamine kinase (1); Lipid metabolism > glycerolipid biosynthesis > phosphatidylethanolamine > CDP-ethanolamine pathway > CTP:phosphorylethanolamine cytidylyltransferase (2); Lipid metabolism > glycerolipid biosynthesis > phosphatidylethanolamine > CDP-ethanolamine pathway > aminoalcohol phosphotransferase (2)
